Organism: Panicum virgatum
Source: PlantRegMap (part 11 of 12)

Genes with the motif in their promoter, continued:
Pavir.9KG579900 Pavir.9KG580100 Pavir.9KG580200 Pavir.9KG580300 Pavir.9KG582200 Pavir.9KG582800 Pavir.9KG583100 Pavir.9KG583200 Pavir.9KG583400 Pavir.9KG583500 Pavir.9KG583600 Pavir.9KG584000 Pavir.9KG584300 Pavir.9KG585400 Pavir.9KG586200 Pavir.9KG587000 Pavir.9KG587500 Pavir.9KG587900 Pavir.9KG588000 Pavir.9KG588500 Pavir.9KG589000 Pavir.9KG589100 Pavir.9KG589800 Pavir.9KG589900 Pavir.9KG590400
Pavir.9KG591000 Pavir.9KG591200 Pavir.9KG591300 Pavir.9KG591400 Pavir.9KG591500 Pavir.9KG592100 Pavir.9KG592400 Pavir.9KG592500 Pavir.9KG592600 Pavir.9KG592800 Pavir.9KG593800 Pavir.9KG593900 Pavir.9KG595600 Pavir.9KG595900 Pavir.9KG597100 Pavir.9KG597200 Pavir.9KG597300 Pavir.9KG597800 Pavir.9KG598300 Pavir.9KG599200 Pavir.9KG600400 Pavir.9KG600500 Pavir.9KG600600 Pavir.9KG601500 Pavir.9KG601600
Pavir.9KG601800 Pavir.9KG601900 Pavir.9KG602000 Pavir.9KG602100 Pavir.9KG603200 Pavir.9KG604000 Pavir.9KG604200 Pavir.9KG604400 Pavir.9KG604500 Pavir.9KG604700 Pavir.9KG604800 Pavir.9KG605200 Pavir.9KG605300 Pavir.9KG605400 Pavir.9KG606100 Pavir.9KG607000 Pavir.9KG607200 Pavir.9KG608000 Pavir.9KG608500 Pavir.9KG608600 Pavir.9KG608800 Pavir.9KG609100 Pavir.9KG609400 Pavir.9KG609600 Pavir.9KG609700
Pavir.9KG611100 Pavir.9KG611300 Pavir.9KG611500 Pavir.9KG611700 Pavir.9KG611800 Pavir.9KG613100 Pavir.9KG613200 Pavir.9KG614600 Pavir.9KG615600 Pavir.9KG617200 Pavir.9KG617600 Pavir.9KG619500 Pavir.9KG619700 Pavir.9KG619800 Pavir.9KG620300 Pavir.9KG621300 Pavir.9KG621400 Pavir.9KG621500 Pavir.9KG621600 Pavir.9KG621700 Pavir.9KG622000 Pavir.9KG622700 Pavir.9KG623000 Pavir.9KG623700 Pavir.9KG624500
Pavir.9KG625300 Pavir.9KG625500 Pavir.9KG625800 Pavir.9KG626100 Pavir.9KG627800 Pavir.9KG628800 Pavir.9KG628900 Pavir.9KG629500 Pavir.9KG629800 Pavir.9KG630500 Pavir.9KG631400 Pavir.9KG631500 Pavir.9KG631700 Pavir.9KG631900 Pavir.9KG632300 Pavir.9KG632400 Pavir.9KG633100 Pavir.9KG633200 Pavir.9KG633300 Pavir.9KG633600 Pavir.9KG634300 Pavir.9KG634800 Pavir.9KG635500 Pavir.9KG635600 Pavir.9KG635700
Pavir.9KG635800 Pavir.9KG635900 Pavir.9KG636200 Pavir.9KG636500 Pavir.9KG637000 Pavir.9KG637500 Pavir.9KG637700 Pavir.9KG637900 Pavir.9KG638100 Pavir.9KG638400 Pavir.9KG638600 Pavir.9KG639700 Pavir.9KG640000 Pavir.9KG640700 Pavir.9KG640800 Pavir.9KG640900 Pavir.9KG641600 Pavir.9KG642200 Pavir.9KG642300 Pavir.9KG642900 Pavir.9KG643200 Pavir.9KG643400 Pavir.9KG644300 Pavir.9KG645900 Pavir.9KG646200
Pavir.9KG646800 Pavir.9KG647100 Pavir.9KG648800 Pavir.9KG649100 Pavir.9KG649200 Pavir.9KG650100 Pavir.9KG651400 Pavir.9KG651900 Pavir.9KG652000 Pavir.9KG652200 Pavir.9KG652300 Pavir.9KG652600 Pavir.9KG652700 Pavir.9KG654600 Pavir.9KG655500 Pavir.9NG000500 Pavir.9NG000600 Pavir.9NG001600 Pavir.9NG002500 Pavir.9NG003200 Pavir.9NG003300 Pavir.9NG003700 Pavir.9NG003800 Pavir.9NG004900 Pavir.9NG005100
Pavir.9NG005700 Pavir.9NG006400 Pavir.9NG006500 Pavir.9NG006700 Pavir.9NG007300 Pavir.9NG007800 Pavir.9NG007900 Pavir.9NG008100 Pavir.9NG008400 Pavir.9NG008700 Pavir.9NG010800 Pavir.9NG011100 Pavir.9NG011200 Pavir.9NG011500 Pavir.9NG011900 Pavir.9NG012400 Pavir.9NG012600 Pavir.9NG012800 Pavir.9NG012900 Pavir.9NG013000 Pavir.9NG013900 Pavir.9NG014000 Pavir.9NG014300 Pavir.9NG014400 Pavir.9NG014500
Pavir.9NG014600 Pavir.9NG014700 Pavir.9NG015200 Pavir.9NG015400 Pavir.9NG016100 Pavir.9NG016500 Pavir.9NG016700 Pavir.9NG017100 Pavir.9NG017500 Pavir.9NG019600 Pavir.9NG019800 Pavir.9NG020700 Pavir.9NG020800 Pavir.9NG020900 Pavir.9NG021000 Pavir.9NG022300 Pavir.9NG023600 Pavir.9NG024700 Pavir.9NG025700 Pavir.9NG026000 Pavir.9NG026700 Pavir.9NG027100 Pavir.9NG027500 Pavir.9NG027900 Pavir.9NG028100
Pavir.9NG028200 Pavir.9NG030200 Pavir.9NG030700 Pavir.9NG030800 Pavir.9NG031000 Pavir.9NG031100 Pavir.9NG031500 Pavir.9NG031600 Pavir.9NG031900 Pavir.9NG032000 Pavir.9NG032100 Pavir.9NG032700 Pavir.9NG032800 Pavir.9NG032900 Pavir.9NG033500 Pavir.9NG033600 Pavir.9NG034500 Pavir.9NG035000 Pavir.9NG035100 Pavir.9NG035400 Pavir.9NG035700 Pavir.9NG036000 Pavir.9NG036400 Pavir.9NG036700 Pavir.9NG038500
Pavir.9NG040200 Pavir.9NG040800 Pavir.9NG040900 Pavir.9NG041200 Pavir.9NG041300 Pavir.9NG041700 Pavir.9NG042000 Pavir.9NG043600 Pavir.9NG044300 Pavir.9NG044400 Pavir.9NG044700 Pavir.9NG045100 Pavir.9NG045200 Pavir.9NG047500 Pavir.9NG047900 Pavir.9NG048300 Pavir.9NG049400 Pavir.9NG049500 Pavir.9NG051000 Pavir.9NG051300 Pavir.9NG052100 Pavir.9NG052400 Pavir.9NG052900 Pavir.9NG053400 Pavir.9NG053500
Pavir.9NG054300 Pavir.9NG054700 Pavir.9NG054900 Pavir.9NG055000 Pavir.9NG055200 Pavir.9NG055300 Pavir.9NG055600 Pavir.9NG056200 Pavir.9NG056400 Pavir.9NG056500 Pavir.9NG056600 Pavir.9NG057600 Pavir.9NG059900 Pavir.9NG060000 Pavir.9NG060800 Pavir.9NG061600 Pavir.9NG061800 Pavir.9NG062200 Pavir.9NG062900 Pavir.9NG063500 Pavir.9NG063700 Pavir.9NG064100 Pavir.9NG064400 Pavir.9NG064600 Pavir.9NG064900
Pavir.9NG066200 Pavir.9NG066300 Pavir.9NG068100 Pavir.9NG068200 Pavir.9NG068300 Pavir.9NG069200 Pavir.9NG070200 Pavir.9NG070300 Pavir.9NG070700 Pavir.9NG070900 Pavir.9NG071000 Pavir.9NG071800 Pavir.9NG072300 Pavir.9NG072700 Pavir.9NG074000 Pavir.9NG074300 Pavir.9NG074400 Pavir.9NG074500 Pavir.9NG074700 Pavir.9NG074800 Pavir.9NG074900 Pavir.9NG075700 Pavir.9NG075800 Pavir.9NG075900 Pavir.9NG077000
Pavir.9NG077100 Pavir.9NG077300 Pavir.9NG078400 Pavir.9NG079700 Pavir.9NG079800 Pavir.9NG080500 Pavir.9NG080700 Pavir.9NG080800 Pavir.9NG081000 Pavir.9NG081700 Pavir.9NG082000 Pavir.9NG082800 Pavir.9NG082900 Pavir.9NG083100 Pavir.9NG083500 Pavir.9NG083800 Pavir.9NG083900 Pavir.9NG084100 Pavir.9NG084200 Pavir.9NG084300 Pavir.9NG084700 Pavir.9NG085300 Pavir.9NG085500 Pavir.9NG085600 Pavir.9NG085900
Pavir.9NG086200 Pavir.9NG086800 Pavir.9NG087100 Pavir.9NG088100 Pavir.9NG088400 Pavir.9NG088500 Pavir.9NG088800 Pavir.9NG089000 Pavir.9NG089500 Pavir.9NG089800 Pavir.9NG090700 Pavir.9NG091100 Pavir.9NG091400 Pavir.9NG092000 Pavir.9NG092200 Pavir.9NG092900 Pavir.9NG093200 Pavir.9NG093800 Pavir.9NG094900 Pavir.9NG095700 Pavir.9NG096400 Pavir.9NG097300 Pavir.9NG097400 Pavir.9NG098000 Pavir.9NG098300
Pavir.9NG099400 Pavir.9NG099600 Pavir.9NG099800 Pavir.9NG100100 Pavir.9NG100200 Pavir.9NG100800 Pavir.9NG101200 Pavir.9NG101700 Pavir.9NG102300 Pavir.9NG102800 Pavir.9NG103300 Pavir.9NG103500 Pavir.9NG103900 Pavir.9NG104100 Pavir.9NG105600 Pavir.9NG105700 Pavir.9NG106100 Pavir.9NG106700 Pavir.9NG107400 Pavir.9NG107900 Pavir.9NG108600 Pavir.9NG109700 Pavir.9NG109900 Pavir.9NG110300 Pavir.9NG110400
Pavir.9NG110700 Pavir.9NG110800 Pavir.9NG111500 Pavir.9NG111900 Pavir.9NG112200 Pavir.9NG112400 Pavir.9NG112800 Pavir.9NG113200 Pavir.9NG113900 Pavir.9NG114200 Pavir.9NG114800 Pavir.9NG115100 Pavir.9NG115400 Pavir.9NG116400 Pavir.9NG116600 Pavir.9NG117100 Pavir.9NG117400 Pavir.9NG117600 Pavir.9NG117700 Pavir.9NG118700 Pavir.9NG119100 Pavir.9NG119200 Pavir.9NG119500 Pavir.9NG119800 Pavir.9NG119900
Pavir.9NG120100 Pavir.9NG120600 Pavir.9NG121200 Pavir.9NG121600 Pavir.9NG122100 Pavir.9NG122700 Pavir.9NG124000 Pavir.9NG124600 Pavir.9NG125200 Pavir.9NG125600 Pavir.9NG126000 Pavir.9NG126800 Pavir.9NG127000 Pavir.9NG127400 Pavir.9NG127500 Pavir.9NG128000 Pavir.9NG128300 Pavir.9NG128700 Pavir.9NG128800 Pavir.9NG129300 Pavir.9NG129400 Pavir.9NG130300 Pavir.9NG130800 Pavir.9NG131000 Pavir.9NG131100
Pavir.9NG131300 Pavir.9NG132000 Pavir.9NG132200 Pavir.9NG132300 Pavir.9NG132500 Pavir.9NG132800 Pavir.9NG133000 Pavir.9NG133200 Pavir.9NG133300 Pavir.9NG134100 Pavir.9NG134500 Pavir.9NG134800 Pavir.9NG134900 Pavir.9NG135500 Pavir.9NG135600 Pavir.9NG135700 Pavir.9NG136000 Pavir.9NG136100 Pavir.9NG136300 Pavir.9NG137100 Pavir.9NG137500 Pavir.9NG138600 Pavir.9NG139100 Pavir.9NG139400 Pavir.9NG140100
Pavir.9NG140700 Pavir.9NG141000 Pavir.9NG141600 Pavir.9NG141700 Pavir.9NG142100 Pavir.9NG142400 Pavir.9NG145100 Pavir.9NG145200 Pavir.9NG145800 Pavir.9NG146000 Pavir.9NG146100 Pavir.9NG147000 Pavir.9NG147400 Pavir.9NG148200 Pavir.9NG148300 Pavir.9NG149500 Pavir.9NG149800 Pavir.9NG149900 Pavir.9NG150200 Pavir.9NG150600 Pavir.9NG150900 Pavir.9NG151200 Pavir.9NG151300 Pavir.9NG151500 Pavir.9NG151600
Pavir.9NG152500 Pavir.9NG152900 Pavir.9NG153700 Pavir.9NG154200 Pavir.9NG154900 Pavir.9NG155200 Pavir.9NG155700 Pavir.9NG155900 Pavir.9NG156200 Pavir.9NG157400 Pavir.9NG158200 Pavir.9NG158400 Pavir.9NG158700 Pavir.9NG159400 Pavir.9NG160200 Pavir.9NG160300 Pavir.9NG160700 Pavir.9NG161600 Pavir.9NG161700 Pavir.9NG161900 Pavir.9NG162600 Pavir.9NG162700 Pavir.9NG162800 Pavir.9NG163600 Pavir.9NG164800
Pavir.9NG164900 Pavir.9NG165400 Pavir.9NG165700 Pavir.9NG165800 Pavir.9NG166100 Pavir.9NG166600 Pavir.9NG166700 Pavir.9NG167600 Pavir.9NG168100 Pavir.9NG168600 Pavir.9NG168700 Pavir.9NG169100 Pavir.9NG170000 Pavir.9NG170200 Pavir.9NG170500 Pavir.9NG170800 Pavir.9NG171000 Pavir.9NG171500 Pavir.9NG171700 Pavir.9NG172000 Pavir.9NG172200 Pavir.9NG172500 Pavir.9NG173200 Pavir.9NG173600 Pavir.9NG173700
Pavir.9NG174000 Pavir.9NG174500 Pavir.9NG174700 Pavir.9NG175000 Pavir.9NG175200 Pavir.9NG175300 Pavir.9NG175400 Pavir.9NG175500 Pavir.9NG175900 Pavir.9NG176800 Pavir.9NG177000 Pavir.9NG180700 Pavir.9NG181200 Pavir.9NG181500 Pavir.9NG182200 Pavir.9NG182900 Pavir.9NG183400 Pavir.9NG183700 Pavir.9NG184800 Pavir.9NG185000 Pavir.9NG185300 Pavir.9NG185400 Pavir.9NG185500 Pavir.9NG185900 Pavir.9NG186000
Pavir.9NG186500 Pavir.9NG186700 Pavir.9NG187900 Pavir.9NG188200 Pavir.9NG189100 Pavir.9NG189200 Pavir.9NG189800 Pavir.9NG189900 Pavir.9NG190000 Pavir.9NG190200 Pavir.9NG190800 Pavir.9NG191000 Pavir.9NG191700 Pavir.9NG191800 Pavir.9NG191900 Pavir.9NG192200 Pavir.9NG193700 Pavir.9NG194000 Pavir.9NG194200 Pavir.9NG194300 Pavir.9NG195700 Pavir.9NG196000 Pavir.9NG196300 Pavir.9NG196500 Pavir.9NG197200
Pavir.9NG197600 Pavir.9NG197700 Pavir.9NG198200 Pavir.9NG199600 Pavir.9NG199900 Pavir.9NG200000 Pavir.9NG200200 Pavir.9NG200900 Pavir.9NG201700 Pavir.9NG201900 Pavir.9NG202200 Pavir.9NG202300 Pavir.9NG203500 Pavir.9NG204100 Pavir.9NG204400 Pavir.9NG206500 Pavir.9NG206800 Pavir.9NG206900 Pavir.9NG207300 Pavir.9NG207600 Pavir.9NG208500 Pavir.9NG209700 Pavir.9NG209900 Pavir.9NG211300 Pavir.9NG212000
Pavir.9NG212100 Pavir.9NG213300 Pavir.9NG213400 Pavir.9NG214100 Pavir.9NG215100 Pavir.9NG215200 Pavir.9NG216000 Pavir.9NG217100 Pavir.9NG217300 Pavir.9NG217500 Pavir.9NG218100 Pavir.9NG218200 Pavir.9NG218700 Pavir.9NG219000 Pavir.9NG219500 Pavir.9NG220200 Pavir.9NG220300 Pavir.9NG220400 Pavir.9NG220500 Pavir.9NG221700 Pavir.9NG222100 Pavir.9NG222200 Pavir.9NG222400 Pavir.9NG222700 Pavir.9NG222900
Pavir.9NG223200 Pavir.9NG223500 Pavir.9NG223900 Pavir.9NG224300 Pavir.9NG224700 Pavir.9NG224800 Pavir.9NG225200 Pavir.9NG225600 Pavir.9NG225800 Pavir.9NG225900 Pavir.9NG227400 Pavir.9NG227800 Pavir.9NG228400 Pavir.9NG228700 Pavir.9NG228800 Pavir.9NG229100 Pavir.9NG229600 Pavir.9NG229800 Pavir.9NG229900 Pavir.9NG230100 Pavir.9NG230200 Pavir.9NG230700 Pavir.9NG231200 Pavir.9NG232300 Pavir.9NG233300
Pavir.9NG233500 Pavir.9NG234500 Pavir.9NG234700 Pavir.9NG235100 Pavir.9NG235500 Pavir.9NG236800 Pavir.9NG237000 Pavir.9NG238100 Pavir.9NG238200 Pavir.9NG239200 Pavir.9NG239400 Pavir.9NG241300 Pavir.9NG241900 Pavir.9NG242000 Pavir.9NG242100 Pavir.9NG242400 Pavir.9NG243100 Pavir.9NG243200 Pavir.9NG243600 Pavir.9NG243700 Pavir.9NG244900 Pavir.9NG245100 Pavir.9NG245200 Pavir.9NG245300 Pavir.9NG245400
Pavir.9NG246200 Pavir.9NG246800 Pavir.9NG246900 Pavir.9NG247000 Pavir.9NG247300 Pavir.9NG247400 Pavir.9NG248600 Pavir.9NG250100 Pavir.9NG251700 Pavir.9NG253200 Pavir.9NG254200 Pavir.9NG254300 Pavir.9NG254900 Pavir.9NG255000 Pavir.9NG256100 Pavir.9NG256500 Pavir.9NG257300 Pavir.9NG258400 Pavir.9NG258600 Pavir.9NG258800 Pavir.9NG259300 Pavir.9NG259400 Pavir.9NG260500 Pavir.9NG260700 Pavir.9NG261800
Pavir.9NG262700 Pavir.9NG262900 Pavir.9NG263200 Pavir.9NG263300 Pavir.9NG264300 Pavir.9NG264400 Pavir.9NG264500 Pavir.9NG264600 Pavir.9NG265100 Pavir.9NG265200 Pavir.9NG265300 Pavir.9NG265600 Pavir.9NG266400 Pavir.9NG266500 Pavir.9NG267300 Pavir.9NG267400 Pavir.9NG267800 Pavir.9NG268200 Pavir.9NG268400 Pavir.9NG268700 Pavir.9NG269200 Pavir.9NG269300 Pavir.9NG270200 Pavir.9NG270400 Pavir.9NG270600
Pavir.9NG270700 Pavir.9NG271000 Pavir.9NG272100 Pavir.9NG272200 Pavir.9NG274400 Pavir.9NG275400 Pavir.9NG275900 Pavir.9NG276700 Pavir.9NG277200 Pavir.9NG277500 Pavir.9NG278500 Pavir.9NG278600 Pavir.9NG278800 Pavir.9NG278900 Pavir.9NG280300 Pavir.9NG281100 Pavir.9NG281300 Pavir.9NG283200 Pavir.9NG283500 Pavir.9NG283800 Pavir.9NG284200 Pavir.9NG284700 Pavir.9NG285200 Pavir.9NG287000 Pavir.9NG287400
Pavir.9NG287500 Pavir.9NG288400 Pavir.9NG288500 Pavir.9NG289600 Pavir.9NG289700 Pavir.9NG289800 Pavir.9NG290000 Pavir.9NG290700 Pavir.9NG291000 Pavir.9NG291900 Pavir.9NG292200 Pavir.9NG292300 Pavir.9NG293400 Pavir.9NG293700 Pavir.9NG293900 Pavir.9NG294400 Pavir.9NG294700 Pavir.9NG295200 Pavir.9NG295300 Pavir.9NG295900 Pavir.9NG296300 Pavir.9NG296700 Pavir.9NG297000 Pavir.9NG297100 Pavir.9NG297400
Pavir.9NG298300 Pavir.9NG299700 Pavir.9NG300900 Pavir.9NG301500 Pavir.9NG301800 Pavir.9NG302000 Pavir.9NG302500 Pavir.9NG303000 Pavir.9NG303700 Pavir.9NG304000 Pavir.9NG304300 Pavir.9NG304500 Pavir.9NG305900 Pavir.9NG306700 Pavir.9NG306800 Pavir.9NG307300 Pavir.9NG307700 Pavir.9NG307800 Pavir.9NG308200 Pavir.9NG308400 Pavir.9NG309600 Pavir.9NG310500 Pavir.9NG310900 Pavir.9NG311100 Pavir.9NG311300
Pavir.9NG312500 Pavir.9NG312600 Pavir.9NG313600 Pavir.9NG315200 Pavir.9NG315900 Pavir.9NG316100 Pavir.9NG316500 Pavir.9NG316800 Pavir.9NG317200 Pavir.9NG318100 Pavir.9NG318300 Pavir.9NG320400 Pavir.9NG320900 Pavir.9NG321000 Pavir.9NG321100 Pavir.9NG321500 Pavir.9NG321600 Pavir.9NG322000 Pavir.9NG325200 Pavir.9NG325600 Pavir.9NG326600 Pavir.9NG327500 Pavir.9NG328800 Pavir.9NG331400 Pavir.9NG331600
Pavir.9NG332600 Pavir.9NG332700 Pavir.9NG332800 Pavir.9NG335700 Pavir.9NG336100 Pavir.9NG339400 Pavir.9NG339800 Pavir.9NG340100 Pavir.9NG341100 Pavir.9NG341500 Pavir.9NG342300 Pavir.9NG342400 Pavir.9NG342500 Pavir.9NG342600 Pavir.9NG342700 Pavir.9NG342900 Pavir.9NG343000 Pavir.9NG343300 Pavir.9NG343400 Pavir.9NG346400 Pavir.9NG347000 Pavir.9NG348400 Pavir.9NG348500 Pavir.9NG349400 Pavir.9NG349600
Pavir.9NG349800 Pavir.9NG350100 Pavir.9NG350300 Pavir.9NG350400 Pavir.9NG351100 Pavir.9NG351500 Pavir.9NG351700 Pavir.9NG352000 Pavir.9NG352200 Pavir.9NG353400 Pavir.9NG354000 Pavir.9NG354100 Pavir.9NG354400 Pavir.9NG357400 Pavir.9NG357800 Pavir.9NG358300 Pavir.9NG358800 Pavir.9NG359200 Pavir.9NG360000 Pavir.9NG360200 Pavir.9NG360700 Pavir.9NG361600 Pavir.9NG361800 Pavir.9NG361900 Pavir.9NG362400
Pavir.9NG362700 Pavir.9NG364700 Pavir.9NG365100 Pavir.9NG365500 Pavir.9NG366100 Pavir.9NG366400 Pavir.9NG367600 Pavir.9NG368200 Pavir.9NG369300 Pavir.9NG369400 Pavir.9NG370200 Pavir.9NG370500 Pavir.9NG370900 Pavir.9NG372000 Pavir.9NG372200 Pavir.9NG372800 Pavir.9NG373500 Pavir.9NG373900 Pavir.9NG374000 Pavir.9NG374400 Pavir.9NG374500 Pavir.9NG375000 Pavir.9NG375100 Pavir.9NG375200 Pavir.9NG375400
Pavir.9NG375500 Pavir.9NG375600 Pavir.9NG375900 Pavir.9NG377100 Pavir.9NG377200 Pavir.9NG378100 Pavir.9NG380000 Pavir.9NG381000 Pavir.9NG382200 Pavir.9NG382300 Pavir.9NG382500 Pavir.9NG382700 Pavir.9NG383800 Pavir.9NG384100 Pavir.9NG384300 Pavir.9NG384600 Pavir.9NG384800 Pavir.9NG385100 Pavir.9NG385500 Pavir.9NG386200 Pavir.9NG387000 Pavir.9NG387100 Pavir.9NG387300 Pavir.9NG387600 Pavir.9NG389300
Pavir.9NG390200 Pavir.9NG390500 Pavir.9NG390600 Pavir.9NG391000 Pavir.9NG391600 Pavir.9NG392400 Pavir.9NG392800 Pavir.9NG393000 Pavir.9NG393400 Pavir.9NG394300 Pavir.9NG394500 Pavir.9NG395000 Pavir.9NG395100 Pavir.9NG395200 Pavir.9NG395400 Pavir.9NG396500 Pavir.9NG396600 Pavir.9NG397000 Pavir.9NG397400 Pavir.9NG398000 Pavir.9NG398200 Pavir.9NG399600 Pavir.9NG401300 Pavir.9NG402000 Pavir.9NG402400
Pavir.9NG403100 Pavir.9NG403200 Pavir.9NG403900 Pavir.9NG404800 Pavir.9NG405100 Pavir.9NG405400 Pavir.9NG406000 Pavir.9NG406300 Pavir.9NG406900 Pavir.9NG408300 Pavir.9NG408400 Pavir.9NG408900 Pavir.9NG410600 Pavir.9NG410800 Pavir.9NG411000 Pavir.9NG412900 Pavir.9NG413300 Pavir.9NG415300 Pavir.9NG416000 Pavir.9NG416500 Pavir.9NG417600 Pavir.9NG418400 Pavir.9NG418500 Pavir.9NG418800 Pavir.9NG418900
Pavir.9NG419900 Pavir.9NG420400 Pavir.9NG420900 Pavir.9NG423000 Pavir.9NG423500 Pavir.9NG425400 Pavir.9NG426100 Pavir.9NG429000 Pavir.9NG429300 Pavir.9NG430100 Pavir.9NG430500 Pavir.9NG431500 Pavir.9NG431700 Pavir.9NG432000 Pavir.9NG432200 Pavir.9NG432300 Pavir.9NG432800 Pavir.9NG433600 Pavir.9NG435000 Pavir.9NG435200 Pavir.9NG435300 Pavir.9NG435800 Pavir.9NG435900 Pavir.9NG436200 Pavir.9NG437700
Pavir.9NG438400 Pavir.9NG438800 Pavir.9NG439400 Pavir.9NG439500 Pavir.9NG439600 Pavir.9NG439700 Pavir.9NG439900 Pavir.9NG440100 Pavir.9NG440600 Pavir.9NG441500 Pavir.9NG442000 Pavir.9NG442500 Pavir.9NG442600 Pavir.9NG443000 Pavir.9NG443500 Pavir.9NG444700 Pavir.9NG445500 Pavir.9NG445600 Pavir.9NG445700 Pavir.9NG446200 Pavir.9NG446300 Pavir.9NG446500 Pavir.9NG447000 Pavir.9NG447100 Pavir.9NG447400
Pavir.9NG447900 Pavir.9NG448200 Pavir.9NG448700 Pavir.9NG450000 Pavir.9NG452000 Pavir.9NG452100 Pavir.9NG452200 Pavir.9NG452700 Pavir.9NG452800 Pavir.9NG453700 Pavir.9NG454100 Pavir.9NG454400 Pavir.9NG454900 Pavir.9NG455800 Pavir.9NG456400 Pavir.9NG456500 Pavir.9NG457100 Pavir.9NG457500 Pavir.9NG458500 Pavir.9NG459700 Pavir.9NG460600 Pavir.9NG460800 Pavir.9NG462700 Pavir.9NG463100 Pavir.9NG463200
Pavir.9NG463300 Pavir.9NG463900 Pavir.9NG464400 Pavir.9NG464600 Pavir.9NG465300 Pavir.9NG465400 Pavir.9NG465700 Pavir.9NG465800 Pavir.9NG465900 Pavir.9NG466000 Pavir.9NG466100 Pavir.9NG466900 Pavir.9NG467700 Pavir.9NG468200 Pavir.9NG468400 Pavir.9NG469000 Pavir.9NG469100 Pavir.9NG469200 Pavir.9NG469400 Pavir.9NG469700 Pavir.9NG471100 Pavir.9NG471200 Pavir.9NG471300 Pavir.9NG471700 Pavir.9NG472800
Pavir.9NG475900 Pavir.9NG476600 Pavir.9NG476700 Pavir.9NG477700 Pavir.9NG477900 Pavir.9NG478000 Pavir.9NG478300 Pavir.9NG478500 Pavir.9NG478600 Pavir.9NG479500 Pavir.9NG480100 Pavir.9NG480200 Pavir.9NG481600 Pavir.9NG483900 Pavir.9NG484600 Pavir.9NG485700 Pavir.9NG485800 Pavir.9NG487300 Pavir.9NG487500 Pavir.9NG487600 Pavir.9NG488300 Pavir.9NG488400 Pavir.9NG489100 Pavir.9NG489400 Pavir.9NG490300
Pavir.9NG490500 Pavir.9NG490900 Pavir.9NG491300 Pavir.9NG491400 Pavir.9NG491700 Pavir.9NG492200 Pavir.9NG493200 Pavir.9NG493400 Pavir.9NG493800 Pavir.9NG494200 Pavir.9NG494400 Pavir.9NG496200 Pavir.9NG496500 Pavir.9NG496800 Pavir.9NG497400 Pavir.9NG498100 Pavir.9NG498300 Pavir.9NG498600 Pavir.9NG499000 Pavir.9NG499600 Pavir.9NG500000 Pavir.9NG500400 Pavir.9NG502500 Pavir.9NG503200 Pavir.9NG504300
Pavir.9NG505000 Pavir.9NG505100 Pavir.9NG505300 Pavir.9NG505600 Pavir.9NG506500 Pavir.9NG506800 Pavir.9NG508200 Pavir.9NG508500 Pavir.9NG509300 Pavir.9NG509600 Pavir.9NG509700 Pavir.9NG510100 Pavir.9NG511900 Pavir.9NG513100 Pavir.9NG513200 Pavir.9NG514000 Pavir.9NG514100 Pavir.9NG514400 Pavir.9NG515500 Pavir.9NG515700 Pavir.9NG516000 Pavir.9NG516300 Pavir.9NG516500 Pavir.9NG516800 Pavir.9NG517500
Pavir.9NG517700 Pavir.9NG518300 Pavir.9NG518400 Pavir.9NG518500 Pavir.9NG518600 Pavir.9NG518900 Pavir.9NG519300 Pavir.9NG519700 Pavir.9NG519800 Pavir.9NG519900 Pavir.9NG520500 Pavir.9NG520600 Pavir.9NG521100 Pavir.9NG523500 Pavir.9NG523900 Pavir.9NG524900 Pavir.9NG525100 Pavir.9NG525400 Pavir.9NG526500 Pavir.9NG527200 Pavir.9NG527300 Pavir.9NG527700 Pavir.9NG528200 Pavir.9NG528500 Pavir.9NG528600
Pavir.9NG528700 Pavir.9NG528800 Pavir.9NG530900 Pavir.9NG531700 Pavir.9NG532300 Pavir.9NG532400 Pavir.9NG532600 Pavir.9NG532800 Pavir.9NG533500 Pavir.9NG533600 Pavir.9NG534000 Pavir.9NG534100 Pavir.9NG534800 Pavir.9NG535200 Pavir.9NG536800 Pavir.9NG537600 Pavir.9NG538100 Pavir.9NG538200 Pavir.9NG538500 Pavir.9NG539000 Pavir.9NG539400 Pavir.9NG539800 Pavir.9NG540100 Pavir.9NG540300 Pavir.9NG540700
Pavir.9NG543200 Pavir.9NG545100 Pavir.9NG545200 Pavir.9NG545700 Pavir.9NG545900 Pavir.9NG546000 Pavir.9NG546100 Pavir.9NG546500 Pavir.9NG547000 Pavir.9NG547300 Pavir.9NG547400 Pavir.9NG548100 Pavir.9NG549100 Pavir.9NG549400 Pavir.9NG550000 Pavir.9NG550600 Pavir.9NG550800 Pavir.9NG551300 Pavir.9NG552100 Pavir.9NG552800 Pavir.9NG552900 Pavir.9NG553000 Pavir.9NG553800 Pavir.9NG555200 Pavir.9NG555300
Pavir.9NG557400 Pavir.9NG558000 Pavir.9NG558100 Pavir.9NG558900 Pavir.9NG559100 Pavir.9NG559200 Pavir.9NG559300 Pavir.9NG560200 Pavir.9NG561400 Pavir.9NG561900 Pavir.9NG562900 Pavir.9NG563700 Pavir.9NG564300 Pavir.9NG564700 Pavir.9NG565500 Pavir.9NG565600 Pavir.9NG565900 Pavir.9NG566500 Pavir.9NG567000 Pavir.9NG567200 Pavir.9NG568200 Pavir.9NG568700 Pavir.9NG569300 Pavir.9NG570200 Pavir.9NG570500
Pavir.9NG570800 Pavir.9NG571000 Pavir.9NG571100 Pavir.9NG571200 Pavir.9NG571300 Pavir.9NG572300 Pavir.9NG572600 Pavir.9NG572700 Pavir.9NG572800 Pavir.9NG573600 Pavir.9NG574200 Pavir.9NG574300 Pavir.9NG574500 Pavir.9NG574900 Pavir.9NG575000 Pavir.9NG575200 Pavir.9NG575300 Pavir.9NG575600 Pavir.9NG575700 Pavir.9NG576500 Pavir.9NG576900 Pavir.9NG577000 Pavir.9NG577200 Pavir.9NG579200 Pavir.9NG579900
Pavir.9NG580100 Pavir.9NG580400 Pavir.9NG580500 Pavir.9NG580800 Pavir.9NG580900 Pavir.9NG581500 Pavir.9NG582700 Pavir.9NG583100 Pavir.9NG583400 Pavir.9NG583600 Pavir.9NG583900 Pavir.9NG584500 Pavir.9NG584700 Pavir.9NG584800 Pavir.9NG584900 Pavir.9NG585000 Pavir.9NG585600 Pavir.9NG585900 Pavir.9NG586500 Pavir.9NG586900 Pavir.9NG587200 Pavir.9NG587600 Pavir.9NG587800 Pavir.9NG588000 Pavir.9NG589800
Pavir.9NG590000 Pavir.9NG590700 Pavir.9NG591000 Pavir.9NG592100 Pavir.9NG592600 Pavir.9NG592900 Pavir.9NG593100 Pavir.9NG593300 Pavir.9NG593400 Pavir.9NG593700 Pavir.9NG594300 Pavir.9NG594700 Pavir.9NG594800 Pavir.9NG596000 Pavir.9NG596100 Pavir.9NG596400 Pavir.9NG596700 Pavir.9NG596900 Pavir.9NG597100 Pavir.9NG597600 Pavir.9NG597700 Pavir.9NG598100 Pavir.9NG598300 Pavir.9NG599700 Pavir.9NG600800
Pavir.9NG602000 Pavir.9NG603300 Pavir.9NG603400 Pavir.9NG603500 Pavir.9NG603800 Pavir.9NG604400 Pavir.9NG604600 Pavir.9NG605700 Pavir.9NG605800 Pavir.9NG606000 Pavir.9NG606200 Pavir.9NG607700 Pavir.9NG610700 Pavir.9NG611500 Pavir.9NG612000 Pavir.9NG612100 Pavir.9NG613300 Pavir.9NG613500 Pavir.9NG613700 Pavir.9NG614700 Pavir.9NG614900 Pavir.9NG615100 Pavir.9NG615400 Pavir.9NG616200 Pavir.9NG616800
Pavir.9NG616900 Pavir.9NG617600 Pavir.9NG617700 Pavir.9NG617800 Pavir.9NG618600 Pavir.9NG618700 Pavir.9NG619100 Pavir.9NG619300 Pavir.9NG621500 Pavir.9NG621600 Pavir.9NG621700 Pavir.9NG622500 Pavir.9NG622600 Pavir.9NG622700 Pavir.9NG623400 Pavir.9NG624200 Pavir.9NG624300 Pavir.9NG625100 Pavir.9NG626200 Pavir.9NG626500 Pavir.9NG626700 Pavir.9NG626900 Pavir.9NG627000 Pavir.9NG627700 Pavir.9NG628200
Pavir.9NG628500 Pavir.9NG628700 Pavir.9NG628800 Pavir.9NG629200 Pavir.9NG629300 Pavir.9NG629500 Pavir.9NG629800 Pavir.9NG630300 Pavir.9NG630500 Pavir.9NG630700 Pavir.9NG630900 Pavir.9NG631100 Pavir.9NG631800 Pavir.9NG632200 Pavir.9NG633100 Pavir.9NG633900 Pavir.9NG634200 Pavir.9NG634300 Pavir.9NG635000 Pavir.9NG635400 Pavir.9NG637300 Pavir.9NG638200 Pavir.9NG638600 Pavir.9NG640100 Pavir.9NG641300
Pavir.9NG641500 Pavir.9NG641700 Pavir.9NG641800 Pavir.9NG642300 Pavir.9NG643000 Pavir.9NG643300 Pavir.9NG643600 Pavir.9NG644500 Pavir.9NG645700 Pavir.9NG646500 Pavir.9NG647500 Pavir.9NG648100 Pavir.9NG648200 Pavir.9NG648500 Pavir.9NG649000 Pavir.9NG651200 Pavir.9NG652000 Pavir.9NG652400 Pavir.9NG652900 Pavir.9NG653200 Pavir.9NG653300 Pavir.9NG653900 Pavir.9NG654500 Pavir.9NG654600 Pavir.9NG656300
Pavir.9NG656600 Pavir.9NG657300 Pavir.9NG657900 Pavir.9NG658200 Pavir.9NG658300 Pavir.9NG658500 Pavir.9NG658700 Pavir.9NG658900 Pavir.9NG659700 Pavir.9NG659900 Pavir.9NG660600 Pavir.9NG661600 Pavir.9NG662400 Pavir.9NG662900 Pavir.9NG663200 Pavir.9NG663500 Pavir.9NG663900 Pavir.9NG664200 Pavir.9NG664400 Pavir.9NG664600 Pavir.9NG666600 Pavir.9NG666900 Pavir.9NG667000 Pavir.9NG667400 Pavir.9NG667500
Pavir.9NG668200 Pavir.9NG668600 Pavir.9NG668900 Pavir.9NG669500 Pavir.9NG670600 Pavir.9NG670700 Pavir.9NG671100 Pavir.9NG672200 Pavir.9NG672600 Pavir.9NG672800 Pavir.9NG674300 Pavir.9NG674400 Pavir.9NG674500 Pavir.9NG675300 Pavir.9NG676300 Pavir.9NG676800 Pavir.9NG677100 Pavir.9NG678700 Pavir.9NG679000 Pavir.9NG679400 Pavir.9NG679500 Pavir.9NG679600 Pavir.9NG679900 Pavir.9NG680000 Pavir.9NG680400
Pavir.9NG680500 Pavir.9NG681100 Pavir.9NG681200 Pavir.9NG681500 Pavir.9NG681600 Pavir.9NG682400 Pavir.9NG682500 Pavir.9NG683400 Pavir.9NG684500 Pavir.9NG684700 Pavir.9NG686300 Pavir.9NG686700 Pavir.9NG687200 Pavir.9NG687500 Pavir.9NG688300 Pavir.9NG688400 Pavir.9NG688900 Pavir.9NG689700 Pavir.9NG689900 Pavir.9NG690100 Pavir.9NG690400 Pavir.9NG690500 Pavir.9NG691000 Pavir.9NG691200 Pavir.9NG691500
Pavir.9NG691600 Pavir.9NG691800 Pavir.9NG691900 Pavir.9NG692000 Pavir.9NG693000 Pavir.9NG693100 Pavir.9NG694100 Pavir.9NG694600 Pavir.9NG695500 Pavir.9NG695600 Pavir.9NG695700 Pavir.9NG695800 Pavir.9NG695900 Pavir.9NG697600 Pavir.9NG698500 Pavir.9NG698800 Pavir.9NG699500 Pavir.9NG699700 Pavir.9NG699900 Pavir.9NG700800 Pavir.9NG700900 Pavir.9NG701200 Pavir.9NG701600 Pavir.9NG703900 Pavir.9NG704100
Pavir.9NG704500 Pavir.9NG704700 Pavir.9NG705300 Pavir.9NG705400 Pavir.9NG705900 Pavir.9NG706000 Pavir.9NG706500 Pavir.9NG706700 Pavir.9NG707800 Pavir.9NG708000 Pavir.9NG708100 Pavir.9NG709400 Pavir.9NG709600 Pavir.9NG709800 Pavir.9NG710100 Pavir.9NG710300 Pavir.9NG712000 Pavir.9NG712300 Pavir.9NG712400 Pavir.9NG713400 Pavir.9NG713600 Pavir.9NG713800 Pavir.9NG714000 Pavir.9NG714400 Pavir.9NG716500
Pavir.9NG716600 Pavir.9NG717500 Pavir.9NG717600 Pavir.9NG717700 Pavir.9NG717900 Pavir.9NG718200 Pavir.9NG718700 Pavir.9NG719700 Pavir.9NG720400 Pavir.9NG720900 Pavir.9NG721200 Pavir.9NG722100 Pavir.9NG723800 Pavir.9NG724400 Pavir.9NG725300 Pavir.9NG726000 Pavir.9NG727400 Pavir.9NG727700 Pavir.9NG728000 Pavir.9NG728200 Pavir.9NG728400 Pavir.9NG728500 Pavir.9NG729500 Pavir.9NG729900 Pavir.9NG730100
Pavir.9NG730200 Pavir.9NG730300 Pavir.9NG731100 Pavir.9NG731300 Pavir.9NG731500 Pavir.9NG731900 Pavir.9NG733300 Pavir.9NG733700 Pavir.9NG733900 Pavir.9NG734600 Pavir.9NG735600 Pavir.9NG735700 Pavir.9NG736000 Pavir.9NG736200 Pavir.9NG736300 Pavir.9NG736400 Pavir.9NG736500 Pavir.9NG736700 Pavir.9NG736800 Pavir.9NG736900 Pavir.9NG737300 Pavir.9NG737600 Pavir.9NG738000 Pavir.9NG738800 Pavir.9NG738900
Pavir.9NG739300 Pavir.9NG740000 Pavir.9NG740100 Pavir.9NG740300 Pavir.9NG742000 Pavir.9NG742900 Pavir.9NG743000 Pavir.9NG744000 Pavir.9NG744100 Pavir.9NG744700 Pavir.9NG744800 Pavir.9NG745100 Pavir.9NG746200 Pavir.9NG747500 Pavir.9NG748500 Pavir.9NG748600 Pavir.9NG748700 Pavir.9NG749300 Pavir.9NG749800 Pavir.9NG750000 Pavir.9NG750100 Pavir.9NG750600 Pavir.9NG751100 Pavir.9NG751800 Pavir.9NG751900
Pavir.9NG753000 Pavir.9NG753500 Pavir.9NG753900 Pavir.9NG754000 Pavir.9NG755200 Pavir.9NG755600 Pavir.9NG755700 Pavir.9NG756500 Pavir.9NG757900 Pavir.9NG758000 Pavir.9NG758200 Pavir.9NG758300 Pavir.9NG759000 Pavir.9NG760300 Pavir.9NG760400 Pavir.9NG760700 Pavir.9NG761500 Pavir.9NG761600 Pavir.9NG761700 Pavir.9NG762000 Pavir.9NG762500 Pavir.9NG762600 Pavir.9NG763100 Pavir.9NG764500 Pavir.9NG766000

Regulon: Pavir.2KG115600 targets
